TRNA-queuosine biosynthesis in Olsenella porci

Class: tRNA modification. Proteins placed by automatic annotation (unreviewed entries).

Member: tRNA-guanosine(34) preQ1 transglycosylase (EC 2.4.2.29). Genes: tgt (FYJ68_03705, A0A6N7XD10)
  7-aminomethyl-7-carbaguanine + guanosine(34) in tRNA = 7-aminomethyl-7-carbaguanosine(34) in tRNA + guanine [RHEA:24104]
Member: S-adenosylmethionine:tRNA ribosyltransferase-isomerase (EC 2.4.99.17). Genes: queA (FYJ68_03720, A0A6N7XQG3)
  7-aminomethyl-7-carbaguanosine(34) in tRNA + S-adenosyl-L-methionine = epoxyqueuosine(34) in tRNA + adenine + L-methionine + 2 H(+) [RHEA:32155]
Member: epoxyqueuosine reductase (EC 1.17.99.6). Genes: FYJ68_03725 (A0A6N7X9Z4)
  epoxyqueuosine(34) in tRNA + AH2 = queuosine(34) in tRNA + A + H2O [RHEA:32159]
